One subsystem of EMBL GEMs Corynebacterium freiburgense DSM 45254, a genome-scale metabolic model of Corynebacterium freiburgense DSM 45254: 74 reactions and 42 genes.
The model file names no subsystems; reactions are grouped by the subsystem or pathway that their identifiers have in BiGG, VMH, KEGG or MetaCyc, so a group may be only a fragment of its pathway.

- Adenosine + H+ + H2O -> Inosine + Ammonium in the cytosol. Adenosine deaminase (EC 3.5.4.4), encoded by WP_051255970.1.
- ATP + Inosine -> ADP + H+ + IMP in the cytosol. Insosine kinase (EC 2.7.1.73), no gene assigned.
- AMP + ATP <-> 2 ADP in the cytosol. Adenylate kinase (EC 2.7.4.3), encoded by WP_027012699.1.
- AMP + GTP <-> ADP + GDP in the cytosol. Adentylate kinase (GTP) (EC 2.7.4.4), encoded by WP_027012699.1.
- ATP -> CAMP + Diphosphate in the cytosol. Adenylate cyclase (EC 4.6.1.1), encoded by WP_027011681.1.
- CAMP + H2O -> AMP + H+ in the cytosol. 3',5'-cyclic-nucleotide phosphodiesterase (EC 3.1.4.53), no gene assigned.
- ADPribose + H2O -> AMP + 2 H+ + Alpha-D-Ribose 5-phosphate in the cytosol. ADPribose diphosphatase (EC 3.6.1.13), encoded by WP_027012727.1 or WP_035111508.1 or WP_051255745.1.
- AMP + H2O -> Adenine + Alpha-D-Ribose 5-phosphate in the cytosol. AMP nucleosidase (EC 3.2.2.4), encoded by WP_027011570.1.
- Adenine + H+ + H2O -> Hypoxanthine + Ammonium in the cytosol. Adenine deaminase (EC 3.5.4.2), encoded by WP_027013224.1.
- Hypoxanthine + 5-Phospho-alpha-D-ribose 1-diphosphate -> IMP + Diphosphate in the cytosol. Hypoxanthine phosphoribosyltransferase (Hypoxanthine) (EC 2.4.2.8), encoded by WP_027012975.1 or WP_027013025.1.
- Adenine + 5-Phospho-alpha-D-ribose 1-diphosphate -> AMP + Diphosphate in the cytosol. Adenine phosphoribosyltransferase (EC 2.4.2.8), encoded by WP_027012214.1.
- Adenosine + Phosphate <-> Adenine + Alpha-D-Ribose 1-phosphate in the cytosol. Purine-nucleoside phosphorylase (Adenosine) (EC 2.4.2.1), encoded by WP_027011417.1.
- Deoxyadenosine + Phosphate <-> 2-Deoxy-D-ribose 1-phosphate + Adenine in the cytosol. Purine-nucleoside phosphorylase (Deoxyadenosine) (EC 2.4.2.1), encoded by WP_027011417.1.
- Deoxyuridine + Phosphate <-> 2-Deoxy-D-ribose 1-phosphate + Uracil in the cytosol. Deoxyuridine phosphorylase (EC 2.4.2.4), encoded by WP_027011417.1.
- Phosphate + Thymidine <-> 2-Deoxy-D-ribose 1-phosphate + Thymine in the cytosol. Thymidine phosphorylase (EC 2.4.2.4), encoded by WP_027011751.1.
- 5-Phospho-alpha-D-ribose 1-diphosphate + Uracil -> Diphosphate + UMP in the cytosol. Uracil phosphoribosyltransferase (EC 2.4.2.9), encoded by WP_027012243.1 or WP_027012810.1.
- H2O + UMP -> Phosphate + Uridine in the cytosol. 5'-nucleotidase (UMP) (EC 3.1.3.5), encoded by WP_051255972.1.
- ATP + UMP <-> ADP + UDP in the cytosol. UMP kinase (EC 2.7.4.4), encoded by WP_027012441.1 or WP_084170702.1.
- 2 ATP + H+ -> P1,P4-Bis(5'-adenosyl) tetraphosphate + Diphosphate in the cytosol. Ap4A synthetase (EC 2.7.7), encoded by WP_027013037.1.
- P1,P4-Bis(5'-adenosyl) tetraphosphate + H2O -> 2 ADP + 2 H+ in the cytosol. Ap4A hydrolase (EC 3.6.1.41), no gene assigned.
- ATP + H+ + H2O -> ITP + Ammonium in the cytosol. ATP amine hydrolysis (spontaneous) (EC 3.5.4.18), spontaneous (no gene).
- AMP + ITP <-> ADP + IDP in the cytosol. Adentylate kinase (ITP), encoded by WP_027012699.1.
- H2O + ITP -> H+ + IDP + Phosphate in the cytosol. Nucleoside-triphosphatase (ITP) (EC 3.6.1.5), encoded by WP_027012524.1.
- H2O + ITP -> H+ + IMP + Diphosphate in the cytosol. Nucleoside triphosphate pyrophosphorylase (itp) (EC 3.6.1.8), encoded by WP_051256121.1.
- Cytosine + H+ + H2O -> Ammonium + Uracil in the cytosol. Cytosine deaminase (EC 3.5.4.1), encoded by WP_051255759.1.
- Cytidine + H+ + H2O -> Ammonium + Uridine in the cytosol. Cytidine deaminase (EC 3.5.4.5), encoded by WP_027011752.1.
- ATP + CMP <-> ADP + CDP in the cytosol. Cytidylate kinase (CMP) (EC 2.7.4.25), encoded by WP_027012441.1.
- ATP + CDP <-> ADP + CTP in the cytosol. Nucleoside-diphosphate kinase (ATP:CDP) (EC 2.7.4.6), encoded by WP_027011708.1.
- CTP + H2O -> CDP + H+ + Phosphate in the cytosol. Nucleoside-triphosphatase (CTP) (EC 3.6.1.5), encoded by WP_027012524.1.
- CDP + Reduced thioredoxin -> DCDP + H2O + Oxidized thioredoxin in the cytosol. Ribonucleoside-diphosphate reductase (CDP) (EC 1.17.4.1), encoded by WP_027011488.1 or WP_027011531.1 or (WP_027013562.1 and WP_027013564.1).
- ATP + DCMP <-> ADP + DCDP in the cytosol. Cytidylate kinase (dCMP) (EC 2.7.4.25), encoded by WP_027012441.1.
- ATP + DCDP <-> ADP + DCTP in the cytosol. Nucleoside-diphosphate kinase (ATP:dCDP) (EC 2.7.4.6), encoded by WP_027011708.1.
- DCTP + H+ + H2O -> DUTP + Ammonium in the cytosol. DCTP deaminase (EC 3.5.4.13), encoded by WP_027012927.1.
- DUTP + H2O -> DUMP + H+ + Diphosphate in the cytosol. DUTP diphosphatase (EC 3.6.1.23), encoded by WP_027013218.1 or WP_051255906.1.
- DUMP + H2O -> Deoxyuridine + Phosphate in the cytosol. 5'-nucleotidase (dUMP) (EC 3.1.3.89), encoded by WP_051255972.1.
- DUMP + 5,10-Methylenetetrahydrofolate -> 7,8-Dihydrofolate + DTMP in the cytosol. Thymidylate synthase (EC 2.1.1.45), encoded by WP_027012111.1 or WP_027013115.1.
- ATP + DTMP <-> ADP + DTDP in the cytosol. DTMP kinase (EC 2.7.4.9), encoded by WP_027012507.1.
- ATP + DTDP <-> ADP + DTTP in the cytosol. Nucleoside-diphosphate kinase (ATP:dTDP) (EC 2.7.4.6), encoded by WP_027011708.1.
- DTTP + H2O -> DTMP + H+ + Diphosphate in the cytosol. Nucleoside triphosphate pyrophosphorylase (dttp) (EC 3.6.1.19), encoded by WP_027013218.1.
- DTMP + H2O -> Phosphate + Thymidine in the cytosol. 5'-nucleotidase (dTMP) (EC 3.1.3.89), encoded by WP_051255972.1.
- ATP + DUDP <-> ADP + DUTP in the cytosol. Nucleoside-diphosphate kinase (ATP:dUDP) (EC 2.7.4.6), encoded by WP_027011708.1.
- DCTP + H2O -> DCMP + H+ + Diphosphate in the cytosol. Nucleoside triphosphate pyrophosphorylase (dctp) (EC 3.6.1.65), encoded by WP_027013218.1.
- CTP + H2O -> CMP + H+ + Diphosphate in the cytosol. Nucleoside triphosphate pyrophosphorylase (ctp) (EC 3.6.1.8), encoded by WP_027013218.1.
- CTP + Reduced thioredoxin -> DCTP + H2O + Oxidized thioredoxin in the cytosol. Ribonucleoside triphosphate reductase  CTP (EC 1.17.4.2), encoded by WP_027011488.1 or WP_051255793.1.
- Deoxycytidine + H+ + H2O -> Deoxyuridine + Ammonium in the cytosol. Deoxycytidine deaminase (EC 3.5.4.5), encoded by WP_027011752.1.
- GTP + 2 H2O -> GMP + 2 H+ + 2 Phosphate in the cytosol. GTP diphosphohydrolase (EC 3.6.1.5), encoded by WP_027012215.1.
- ATP + GMP <-> ADP + GDP in the cytosol. Guanylate kinase (GMP:ATP) (EC 2.7.4.8), encoded by WP_027012249.1.
- GTP + H+ + H2O -> Ammonium + XTP in the cytosol. GTP amine hydrolysis (spontaneous), spontaneous (no gene).
- H2O + XTP -> H+ + Diphosphate + Xanthosine 5'-phosphate in the cytosol. Nucleoside triphosphate pyrophosphorylase (xtp) (EC 3.6.1.66), encoded by WP_051256121.1.
- Guanine + 5-Phospho-alpha-D-ribose 1-diphosphate -> GMP + Diphosphate in the cytosol. Guanine phosphoribosyltransferase (EC 2.4.2.8), encoded by WP_027012975.1.
- ATP + GDP <-> ADP + GTP in the cytosol. Nucleoside-diphosphate kinase (ATP:GDP) (EC 2.7.4.6), encoded by WP_027011708.1.
- ATP + UDP <-> ADP + UTP in the cytosol. Nucleoside-diphosphate kinase (ATP:UDP) (EC 2.7.4.6), encoded by WP_027011708.1.
- H2O + UTP -> H+ + Diphosphate + UMP in the cytosol. Nucleoside triphosphate pyrophosphorylase (utp) (EC 3.6.1.8), encoded by WP_027013218.1.
- Reduced thioredoxin + UTP -> DUTP + H2O + Oxidized thioredoxin in the cytosol. Ribonucleoside triphosphate reductase  UTP (EC 1.17.4.2), encoded by WP_027011488.1 or WP_051255793.1.
- ATP + H+ + Nicotinate D-ribonucleotide <-> Deamino-NAD+ + Diphosphate in the cytosol. Nicotinate-nucleotide adenylyltransferase (EC 2.7.7.18), encoded by WP_051255895.1.
- GTP + H2O -> GDP + H+ + Phosphate in the cytosol. Nucleoside-triphosphatase (GTP) (EC 3.6.5.6), encoded by WP_027012524.1.
- GTP + H2O -> GMP + H+ + Diphosphate in the cytosol. Nucleoside triphosphate pyrophosphorylase (gtp) (EC 3.6.1.8), encoded by WP_027013218.1 or WP_051256104.1.
- ATP + H2O -> AMP + H+ + Diphosphate in the cytosol. Nucleoside triphosphate pyrophosphorylase (atp) (EC 3.6.1.8), encoded by WP_027013218.1.
- GTP + H2O -> Guanosine + Inorganic triphosphate in the cytosol. Nucleoside triphosphate tripolyhydrolase, encoded by WP_027011795.1.
- ATP + Guanosine -> ADP + GMP + H+ in the cytosol. Guanosine kinase (EC 2.7.1.73), no gene assigned.
- ADP + Reduced thioredoxin -> DADP + H2O + Oxidized thioredoxin in the cytosol. Ribonucleoside-diphosphate reductase (ADP) (EC 1.17.4.1), encoded by WP_027011488.1 or WP_027011531.1.
- ATP + DAMP <-> ADP + DADP in the cytosol. Deoxyadenylate kinase (EC 2.7.4.3), encoded by WP_084170623.1.
- ATP + DADP <-> ADP + DATP in the cytosol. Nucleoside-diphosphate kinase (ATP:dADP) (EC 2.7.4.6), encoded by WP_027011708.1.
- DATP + H2O -> DAMP + H+ + Diphosphate in the cytosol. Nucleoside triphosphate pyrophosphorylase (datp) (EC 3.6.1.19), encoded by WP_027013218.1.
- GDP + Reduced thioredoxin -> DGDP + H2O + Oxidized thioredoxin in the cytosol. Ribonucleoside-diphosphate reductase (GDP) (EC 1.17.4.1), encoded by WP_027011488.1 or WP_027011531.1 or (WP_027013562.1 and WP_027013564.1).
- ATP + DGMP <-> ADP + DGDP in the cytosol. Deoxyguanylate kinase (dGMP:ATP) (EC 2.7.4.8), encoded by WP_027012249.1.
- ATP + DGDP <-> ADP + DGTP in the cytosol. Nucleoside-diphosphate kinase (ATP:dGDP) (EC 2.7.4.6), encoded by WP_027011708.1.
- DGTP + H2O -> DGMP + H+ + Diphosphate in the cytosol. Nucleoside triphosphate pyrophosphorylase (dgtp) (EC 3.6.1.19), encoded by WP_027013218.1 or WP_051256104.1.
- DGTP + H2O -> Deoxyguanosine + Inorganic triphosphate in the cytosol. Nucleoside triphosphate tripolyhydrolase (EC 3.1.5.1), encoded by WP_027011795.1.
- Reduced thioredoxin + UDP -> DUDP + H2O + Oxidized thioredoxin in the cytosol. Ribonucleoside-diphosphate reductase (UDP) (EC 1.17.4.1), encoded by WP_027011488.1 or WP_027011531.1.
- ATP + Reduced thioredoxin -> DATP + H2O + Oxidized thioredoxin in the cytosol. Ribonucleoside triphosphate reductase  ATP (EC 1.17.4.2), encoded by WP_027011488.1 or WP_051255793.1.
- GTP + Reduced thioredoxin -> DGTP + H2O + Oxidized thioredoxin in the cytosol. Ribonucleoside triphosphate reductase  GTP (EC 1.17.4.2), encoded by WP_027011488.1 or WP_051255793.1.
- H2O + NAD+ + Xanthine -> H+ + NADH + Urate in the cytosol. Xanthine dehydrogenase (EC 1.17.1.4), encoded by WP_027012516.1.
- 5-Phospho-alpha-D-ribose 1-diphosphate + Xanthine -> Diphosphate + Xanthosine 5'-phosphate in the cytosol. Xanthine phosphoribosyltransferase (EC 2.4.2.8), encoded by WP_027012975.1.

Genes: WP_051255970.1, WP_027013224.1, WP_027012699.1, WP_027011681.1, WP_027012727.1, WP_035111508.1, WP_051255745.1, WP_027012214.1, WP_027011570.1, WP_027013037.1, WP_051255759.1, WP_027011752.1, WP_027012441.1, WP_084170623.1, WP_027012927.1, WP_027012249.1, WP_027012507.1, WP_027011417.1, WP_027013218.1, WP_051255906.1, WP_027012215.1, WP_027012975.1, WP_027013025.1, WP_027011708.1, WP_051255895.1, WP_051255972.1, WP_027012524.1, WP_051256104.1, WP_051256121.1, WP_027011795.1, WP_027011488.1, WP_027011531.1, WP_027013562.1, WP_027013564.1, WP_051255793.1, WP_027011751.1, WP_027012111.1, WP_027013115.1, WP_084170702.1, WP_027012243.1, WP_027012810.1, WP_027012516.1

Subsystem: Nucleotide Salvage Pathway